MapMan bin: Multi-process regulation > circadian clock system > evening element regulation > Evening Complex (EC) > component LUX
Species: Brachypodium distachyon
Database: MapMan bin assignment (PLAZA 5.0)
Identifier: 27.1.6.3.1
Parent bin: Multi-process regulation > circadian clock system > evening element regulation > Evening Complex (EC)

Genes assigned to this bin (1):
- LOC100834697 (transcription factor PCL1)
